# Zosma418g00090 targets

Organism: Zostera marina
Source: PlantRegMap
Method: promoter scan with the factor's binding motif, no further support

Genes with the motif in their promoter (143):
Zosma101g00400, Zosma103g00470, Zosma105g00570, Zosma108g00360, Zosma111g00260, Zosma1135g00010, Zosma113g00030, Zosma113g00050, Zosma113g00520, Zosma116g00480, Zosma117g00870, Zosma118g00480, Zosma119g00280, Zosma122g00010, Zosma124g00220, Zosma126g00180, Zosma130g00050, Zosma132g00090, Zosma132g00220, Zosma132g00350, Zosma135g00490, Zosma137g00400, Zosma147g00060, Zosma147g00130, Zosma152g00030,
Zosma155g00280, Zosma156g00060, Zosma15g00500, Zosma15g00590, Zosma161g00390, Zosma166g00650, Zosma169g00250, Zosma16g01030, Zosma170g00390, Zosma171g00560, Zosma174g00200, Zosma177g00500, Zosma178g00040, Zosma179g00290, Zosma17g00280, Zosma17g00670, Zosma184g00110, Zosma192g00100, Zosma192g00270, Zosma193g00190, Zosma1g00370, Zosma1g01720, Zosma1g02500, Zosma21g00390, Zosma222g00020,
Zosma224g00330, Zosma234g00190, Zosma235g00050, Zosma239g00120, Zosma23g00450, Zosma23g00520, Zosma23g00700, Zosma23g01110, Zosma23g01120, Zosma252g00010, Zosma258g00260, Zosma25g01520, Zosma25g01610, Zosma262g00100, Zosma26g00590, Zosma271g00110, Zosma271g00120, Zosma283g00240, Zosma292g00280, Zosma29g00810, Zosma29g01390, Zosma2g01730, Zosma2g03270, Zosma301g00030, Zosma30g00250,
Zosma31g01350, Zosma331g00040, Zosma334g00030, Zosma339g00150, Zosma344g00100, Zosma345g00090, Zosma348g00010, Zosma35g00550, Zosma35g00620, Zosma366g00040, Zosma379g00140, Zosma37g01070, Zosma37g01420, Zosma38g01070, Zosma393g00130, Zosma3g01940, Zosma401g00010, Zosma401g00110, Zosma41g00100, Zosma41g00240, Zosma425g00060, Zosma425g00210, Zosma426g00010, Zosma42g00070, Zosma43g00330,
Zosma43g00740, Zosma46g00480, Zosma46g00640, Zosma54g00240, Zosma54g00260, Zosma54g00630, Zosma54g01100, Zosma54g01110, Zosma564g00030, Zosma56g01300, Zosma58g00040, Zosma58g00610, Zosma59g00830, Zosma5g02820, Zosma628g00030, Zosma64g00810, Zosma66g00450, Zosma69g00650, Zosma6g00720, Zosma6g02430, Zosma70g00040, Zosma72g00320, Zosma72g00800, Zosma74g00690, Zosma74g00740,
Zosma74g00940, Zosma74g01100, Zosma75g00560, Zosma75g00740, Zosma797g00010, Zosma7g00950, Zosma85g00320, Zosma86g00510, Zosma86g00520, Zosma87g00670, Zosma87g00930, Zosma8g00400, Zosma8g01580, Zosma92g00160, Zosma92g00870, Zosma93g00600, Zosma944g00010, Zosma9g01280
